Solute transport > carrier-mediated transport > CPA superfamily > CPA-2 family > proton:potassium cation antiporter (KEA)
Cenchrus purpureus, MapMan bin assignment (PLAZA 5.0)

Identifier: 24.2.8.2.2
Parent bin: Solute transport > carrier-mediated transport > CPA superfamily > CPA-2 family

Genes assigned to this bin (10):
- GWHGAORA063660
- GWHGAORA034604
- GWHGAORA034580
- GWHGAORA056777
- GWHGAORA020756
- GWHGAORA064297
- GWHGAORA054253
- GWHGAORA023555
- GWHGAORA026071
- GWHGAORA014639
